Organism: Paenibacillus rhizosphaerae. Proteins placed by automatic annotation (unreviewed entries).

Other members. Genes: BK138_21330 (A0A1R1ELD3), BK138_03210 (A0A1R1F0M7)

Pathway: nitrate reduction (assimilation) (nitrogen metabolism) in Paenibacillus rhizosphaerae.
